Pathway: Two-component system - Streptomyces laculatispora
KEGG pathway slai02020
Organism: Streptomyces laculatispora (Prokaryotes > Bacteria > Actinomycetota > Streptomyces)
Projected from a reference pathway through KEGG orthologs, so not all of it need apply to this organism.
Class: Environmental Information Processing > Signal transduction

Two-component signal transduction systems enable bacteria to sense, respond, and adapt to changes in their environment or in their intracellular state. Each two-component system consists of a sensor protein-histidine kinase (HK) and a response regulator (RR). In the prototypical two-component pathway, the sensor HK phosphorylates its own conserved His residue in response to a signal(s) in the environment. Subsequently, the phosphoryl group of HK is transferred onto a specific Asp residue on the RR. The activated RR can then effect changes in cellular physiology, often by regulating gene expression. Two-component pathways thus often enable cells to sense and respond to stimuli by inducing changes in transcription.

Interactions and regulation (reference wiring, genes placed by orthology):
P8A22_17675 [regX3] induces expression of pstS/P8A22_21130 [pstS].
Potassium cation activates P8A22_09110 [kdpD]/P8A22_29235 [kdpD].
P8A22_09110 [kdpD]/P8A22_29235 [kdpD] activates P8A22_09105 [kdpE] by phosphorylation.
P8A22_09105 [kdpE] induces expression of kdpA, kdpB and kdpC/P8A22_09120 [kdpC].
P8A22_13305 [desK]/P8A22_27725 [desK] activates P8A22_13300 [desR] group (P8A22_13300 [desR], P8A22_17065 [desR], P8A22_18725 [desR], P8A22_27690 [desR]) by phosphorylation.
P8A22_18075 [mprB] activates P8A22_18070 [mprA] by phosphorylation.
P8A22_18070 [mprA] induces expression of P8A22_13140 [pepD]/P8A22_18060 [pepD]/P8A22_19160 [pepD].
CO is linked to P8A22_36415 [devS]/P8A22_05835 [devS]/P8A22_19315 [devS] (relation type not given).
P8A22_36415 [devS]/P8A22_05835 [devS]/P8A22_19315 [devS] activates P8A22_36420 [devR]/P8A22_05830 [devR]/P8A22_19985 [devR] by phosphorylation.
Nitric oxide is linked to P8A22_36415 [devS]/P8A22_05835 [devS]/P8A22_19315 [devS] (relation type not given).
mtrB/P8A22_14380 [mtrB]/P8A22_20740 [mtrB] activates mtrA by phosphorylation.
mtrA induces expression of dnaA.
P8A22_10450 [glnD] activates P8A22_10455 [glnB].

Genes:
P8A22_27855: alkaline phosphatase D family protein [K01113; EC 3.1.3.1]
P8A22_33985: alkaline phosphatase D family protein [K01113; EC 3.1.3.1]
P8A22_17675: response regulator transcription factor [K07776]
pstS (P8A22_18175): phosphate ABC transporter substrate-binding protein PstS [K02040]
P8A22_21130: substrate-binding domain-containing protein [K02040]
whiG (P8A22_10285): RNA polymerase sigma factor WhiG [K02405]
P8A22_09110: DUF4118 domain-containing protein [K07646; EC 2.7.13.3]
P8A22_29235: DUF4118 domain-containing protein [K07646; EC 2.7.13.3]
P8A22_09105: response regulator [K07667]
kdpA (P8A22_09130): potassium-transporting ATPase subunit KdpA [K01546]
kdpA (P8A22_29245): potassium-transporting ATPase subunit KdpA [K01546]
kdpB (P8A22_09125): potassium-transporting ATPase subunit KdpB [K01547; EC 7.2.2.6]
kdpB (P8A22_29250): potassium-transporting ATPase subunit KdpB [K01547; EC 7.2.2.6]
P8A22_09120: potassium-transporting ATPase subunit C [K01548]
kdpC (P8A22_29255): potassium-transporting ATPase subunit KdpC [K01548]
P8A22_18075: HAMP domain-containing sensor histidine kinase [K07653; EC 2.7.13.3]
P8A22_18070: response regulator transcription factor [K07669]
P8A22_13140: trypsin-like peptidase domain-containing protein [K08372; EC 3.4.21.-]
P8A22_18060: trypsin-like peptidase domain-containing protein [K08372; EC 3.4.21.-]
P8A22_19160: trypsin-like peptidase domain-containing protein [K08372; EC 3.4.21.-]
P8A22_14380: HAMP domain-containing sensor histidine kinase [K07654; EC 2.7.13.3]
P8A22_20740: HAMP domain-containing sensor histidine kinase [K07654; EC 2.7.13.3]
mtrB (P8A22_24200): MtrAB system histidine kinase MtrB [K07654; EC 2.7.13.3]
mtrA (P8A22_24195): two-component system response regulator MtrA [K07670]
dnaA (P8A22_19625): chromosomal replication initiator protein DnaA [K02313]
P8A22_33105: M15 family metallopeptidase [K08641; EC 3.4.13.22]
P8A22_28015: endonuclease/exonuclease/phosphatase family protein [K18353]
P8A22_05570: CoA ester lyase [K01644; EC 4.1.3.34]
P8A22_29125: CoA ester lyase [K01644; EC 4.1.3.34]
P8A22_12390: NADP-dependent malic enzyme [K00027; EC 1.1.1.38]
P8A22_24435: NAD-dependent malic enzyme [K00027; EC 1.1.1.38]
P8A22_13305: sensor histidine kinase [K07778; EC 2.7.13.3]
P8A22_27725: sensor histidine kinase [K07778; EC 2.7.13.3]
P8A22_13300: response regulator transcription factor [K07693]
P8A22_17065: response regulator transcription factor [K07693]
P8A22_18725: response regulator transcription factor [K07693]
P8A22_27690: response regulator transcription factor [K07693]
P8A22_36415: GAF domain-containing protein [K07682; EC 2.7.13.3]
P8A22_05835: GAF domain-containing protein [K07682; EC 2.7.13.3]
P8A22_19315: GAF domain-containing protein [K07682; EC 2.7.13.3]
P8A22_36420: response regulator transcription factor [K07695]
P8A22_05830: response regulator transcription factor [K07695]
P8A22_19985: response regulator transcription factor [K07695]
cpaB (P8A22_13955): Flp pilus assembly protein CpaB [K02279]
P8A22_13950: AAA family ATPase [K02282]
P8A22_13935: CpaF family protein [K02283; EC 7.4.2.8]
P8A22_21490: TadA family conjugal transfer-associated ATPase [K02283; EC 7.4.2.8]
P8A22_13930: type II secretion system F family protein [K12510]
P8A22_21495: type II secretion system F family protein [K12510]
P8A22_13925: DUF5936 domain-containing protein [K12511]
P8A22_10450: [protein-PII] uridylyltransferase [K00990; EC 2.7.7.59]
P8A22_10455: P-II family nitrogen regulator [K04751]
glnA (P8A22_28055): type I glutamate--ammonia ligase [K01915; EC 6.3.1.2]
glnII (P8A22_28205): glutamine synthetase [K01915; EC 6.3.1.2]
glnA (P8A22_28250): type I glutamate--ammonia ligase [K01915; EC 6.3.1.2]
P8A22_31850: glutamine synthetase family protein [K01915; EC 6.3.1.2]
P8A22_36865: thiolase domain-containing protein [K00626; EC 2.3.1.9]
P8A22_04280: acetyl-CoA C-acetyltransferase [K00626; EC 2.3.1.9]
P8A22_07185: acetyl-CoA C-acetyltransferase [K00626; EC 2.3.1.9]
P8A22_11805: acetyl-CoA C-acetyltransferase [K00626; EC 2.3.1.9]
P8A22_22600: acetyl-CoA C-acetyltransferase [K00626; EC 2.3.1.9]
P8A22_23795: acetyl-CoA C-acetyltransferase [K00626; EC 2.3.1.9]
P8A22_27450: steroid 3-ketoacyl-CoA thiolase [K00626; EC 2.3.1.9]
P8A22_33555: acetyl-CoA C-acetyltransferase [K00626; EC 2.3.1.9]
P8A22_11635: cation:dicarboxylase symporter family transporter [K11103]
P8A22_09240: hydrogenase expression protein HypE [K06282; EC 1.12.99.6]
P8A22_09245: nickel-dependent hydrogenase large subunit [K06281; EC 1.12.99.6]
P8A22_38245: methyl-accepting chemotaxis protein [K05875]
P8A22_20775: ATP-binding protein [K11354; EC 2.7.13.3]
P8A22_21410: Crp/Fnr family transcriptional regulator [K10914]
glsA (P8A22_36365): glutaminase A [K01425; EC 3.5.1.2]
P8A22_19330: cytochrome ubiquinol oxidase subunit I [K00425; EC 7.1.1.7]
cydB (P8A22_19325): cytochrome d ubiquinol oxidase subunit II [K00426; EC 7.1.1.7]
P8A22_11980: protein-tyrosine-phosphatase [K25307; EC 3.1.3.48]
P8A22_25135: glycoside hydrolase family 6 protein [K01179; EC 3.2.1.4]
P8A22_32815: glycoside hydrolase family 6 protein [K01179; EC 3.2.1.4]
P8A22_34245: glycoside hydrolase family 6 protein [K19668; EC 3.2.1.91]

Compounds on the reference map, across all species:
Oxygen; Orthophosphate; L-Glutamate; D-Glucose; Manganese; Oxaloacetate; Zinc cation; Succinate; L-Aspartate; L-Glutamine; Copper; Nitrite; D-Glucose 6-phosphate; Fumarate; (S)-Malate; Citrate; Acetoacetate; CO; Potassium cation; Nitrate; Hydrogen; Nickel; Magnesium cation; Ubiquinone; Nitric oxide; L-Noradrenaline; Nitrogen; L-Adrenaline; Menaquinone; L-Fucose; Trimethylamine N-oxide; Bacitracin; Tetrathionate; (3R)-3-Hydroxydodecanoyl-[acyl-carrier protein]; 2-Demethylmenaquinone; Fe-enterobactin; Vancomycin; Lead; Polymyxin B; N-(3-(S)-Hydroxybutyryl)homoserine lactone; 3-Hydroxy-palmitic acid methyl ester; Ramoplanin A2; Colistin sulfate; Fe3+; AI-2; 3',5'-Cyclic diGMP; CAI-1; 12-Methyltetradecanoic acid; cis-11-Methyl-2-dodecenoic acid; AIP-1; CSP; AIP-2; AIP-3; AIP-4; AgrD1 peptide

Related pathways:
Oxidative phosphorylation; Peptidoglycan biosynthesis; Nitrogen metabolism; Bacterial chemotaxis; Flagellar assembly; Bacterial secretion system
